Reactions with no subsystem in Chlorobium luteolum DSM 273
Subsystem of EMBL GEMs Chlorobium luteolum DSM 273, a genome-scale metabolic model of Chlorobium luteolum DSM 273. It holds 12 reactions and 13 genes.

1. L-alanine dehydrogenase, EC 1.4.1.1
   H+ + NADH + Ammonium + Pyruvate → L-Alanine + H2O + NAD+  (cytosol)
   Genes: WP_011357385.1

2. Biomass reaction
   0.000215957 10-Formyltetrahydrofolate + 0.497466 L-Alanine + 0.000215957 S-Adenosyl-L-methionine + 0.286451 L-Arginine + 0.233442 L-Asparagine + 0.233442 L-Aspartate + 52.4155 ATP + 0.00504062 Calcium + 0.00504062 Chloride + 0.000557809 CoA + 9.68419e-05 Co2+ + 0.129292 CTP + 0.000686609 Cu2+ + 0.0886878 L-Cysteine + 0.0253397 DATP + 0.0261638 DCTP + 0.0261638 DGTP + 0.0253397 DTTP + 0.000215957 FAD + 0.00650293 Fe2+ + 0.00756142 Fe3+ + 0.254849 L-Glutamine + 0.254849 L-Glutamate + 0.59329 Glycine + 0.208303 GTP + 47.0666 H2O + 0.0917461 L-Histidine + 0.281354 L-Isoleucine + 0.189029 Potassium + 0.436303 L-Leucine + 0.332324 L-Lysine + 0.148832 L-Methionine + 0.00840103 Magnesium + 0.000215957 5,10-Methylenetetrahydrofolate + 0.000669178 Mn2+ + 9.68419e-05 Menaquinol 8 + 0.00177318 NAD+ + 0.000432883 NADP+ + 0.179414 L-Phenylalanine + 0.214074 L-Proline + 0.000215957 Pyridoxal 5'-phosphate + 0.000215957 Riboflavin + 0.208977 L-Serine + 0.004201 Sulfate + 0.000215957 5,6,7,8-Tetrahydrofolate + 0.000215957 Thiamine diphosphate + 0.245675 L-Threonine + 0.0550478 L-Tryptophan + 0.133541 L-Tyrosine + 0.0968419 Undecaprenyl-diphospho-N-acetylmuramoyl-(N-acetylglucosamine)-L-ala-D-glu-meso-2,6-diaminopimeloyl-D-ala-D-ala + 0.139553 UTP + 0.409798 L-Valine + 0.000330231 Zinc → 52.2462 ADP + 52.2462 H+ + 52.242 Phosphate + 0.749462 Diphosphate  (cytosol)

3. Alcohol dehydrogenase (propanol), EC 1.1.1.202
   NAD+ + 1-Propanol ⇌ H+ + NADH + Propanal  (cytosol)
   Genes: WP_011357712.1

4. Arsenate reductase (thioredoxin), EC 1.20.4.4
   Arsenate + Reduced thioredoxin → Arsenite + H2O + Oxidized thioredoxin  (cytosol)
   Genes: WP_011358429.1

5. Flavodoxin reductase (NADPH), EC 1.19.1.1, 1.19.1.
   H+ + NADPH + Flavodoxin (oxidized) - obsolete → NADP+ + Flavodoxin (reduced) - obsolete  (cytosol)
   Genes: WP_011357056.1 and WP_041463818.1

6. Ferredoxin : nadp reductase
   H+ + NADH + 2 NADP+ + Ferredoxin (reduced form 4:2) → NAD+ + 2 NADPH + Ferredoxin (oxidized form 4:2)  (cytosol)
   Genes: WP_011358419.1

7. IMP cyclohydrolase, EC 3.5.4.10
   5-Formamido-1-(5-phospho-D-ribosyl)imidazole-4-carboxamide → H2O + IMP  (cytosol)
   Genes: WP_011357195.1

8. Acetohydroxy acid isomeroreductase, EC 1.1.1.86
   (S)-2-Acetolactate + H+ + NADPH → (R)-2,3-Dihydroxy-3-methylbutanoate + NADP+  (cytosol)
   Genes: WP_011357362.1

9. Nitrogenase
   16 ATP + 16 H2O + 4 Ferredoxin (reduced form 4:2) + Nitrogen → 16 ADP + 6 H+ + H2 + 2 Ammonium + 16 Phosphate + 4 Ferredoxin (oxidized form 4:2)  (cytosol)
   Genes: WP_011358257.1 and WP_011358260.1 and WP_011358261.1

10. Phosphoglycerate kinase
   3-Phospho-D-glyceroyl phosphate + ADP ⇌ 3-Phospho-D-glycerate + ATP  (cytosol)
   Genes: WP_011358835.1

11. Cystathionine g lyase
   H2O + L Cystathionine → 2-Oxobutanoate + L-Cysteine + Ammonium  (cytosol)
   Genes: WP_011358277.1

12. O succinylhomoserine lyase  L cysteine
   L-Cysteine + O-Succinyl-L-homoserine → H+ + Succinate + L Cystathionine  (cytosol)

Genes: WP_011357385.1, WP_011357712.1, WP_011358429.1, WP_011358277.1, WP_011357056.1, WP_041463818.1, WP_011358419.1, WP_011357195.1, WP_011357362.1, WP_011358257.1, WP_011358260.1, WP_011358261.1, WP_011358835.1